Pyridoxal 5'-phosphate salvage in Acaromyces ingoldii

Class: Cofactor metabolism. Proteins placed by automatic annotation (unreviewed entries).

Other members. Genes: FA10DRAFT_272296 (A0A316YLK0)
